Streptococcus mutans NG8

Carbohydrate-active enzymes of this genome, by CAZy family (locus or protein name [GenBank protein]).
Taxonomy ID: 1309
Lineage: cellular organisms; Bacteria; Bacillati; Bacillota; Bacilli; Lactobacillales; Streptococcaceae; Streptococcus
Glycoside Hydrolases (GH) in 27 proteins; GlycosylTransferases (GT) in 20 proteins; Carbohydrate Esterases (CE) in 2 proteins; Carbohydrate-Binding Modules (CBM) in 6 proteins

GH1 (5): β-glucosidase (BglA) [AAF89979.1]; APQ13_03300 [AMF86660.1]; APQ13_01065 [AMF85063.1]; APQ13_02790 [AMF85388.1]; APQ13_00585 [AMF84971.1]
GH8 (1): APQ13_01315 [AMF85110.1]
GH13 (4): APQ13_03725 [AMF85569.1]; APQ13_00635 [AMF84980.1]; APQ13_08320 [AMF86401.1]; APQ13_03715 [AMF85567.1]
GH23 (1): APQ13_02890 [AMF85406.1]
GH25 (2): APQ13_04515 [AMF85720.1]; APQ13_04595 [AMF85735.1]
GH32 (2): APQ13_09180 [AMF86564.1]; APQ13_07235 [AMF86221.1]
GH36 (1): APQ13_03745 [AMF85573.1]
GH66 (1): APQ13_08295 [AMF86396.1]
GH68 (1): APQ13_08365 [AMF86409.1]
GH70 (3): APQ13_03195 [AMF85466.1]; APQ13_03200 [AMF85467.1]; APQ13_03620 [AMF85549.1]
GH73 (1): APQ13_07245 [AMF86223.1]
GH77 (1): APQ13_00750 [AMF85001.1]
GHnc (1): APQ13_07755 [AMF86299.1]
GT1 (1): APQ13_09290 [AMF86585.1]
GT2 (6): APQ13_08095 [AMF86363.1]; APQ13_01310 [AMF85109.1]; APQ13_03955 [AMF85612.1]; APQ13_03960 [AMF85613.1]; APQ13_03995 [AMF85620.1]; APQ13_03980 [AMF85617.1]
GT4 (3): APQ13_04000 [AMF85621.1]; APQ13_00640 [AMF84981.1]; APQ13_00645 [AMF84982.1]
GT5 (1): APQ13_00880 [AMF85026.1]
GT8 (1): APQ13_03080 [AMF85444.1]
GT28 (1): APQ13_05220 [AMF85855.1]
GT35 (2): APQ13_00885 [AMF85027.1]; APQ13_00755 [AMF86646.1]
GT51 (3): APQ13_08580 [AMF86447.1]; APQ13_08765 [AMF86484.1]; APQ13_05625 [AMF85932.1]
GT119 (2): APQ13_04495 [AMF85716.1]; APQ13_01945 [AMF85228.1]
CE4 (1): APQ13_04910 [AMF85796.1]
CE9 (1): APQ13_05755 [AMF85958.1]
CBM41+CBM48+GH13 (1): APQ13_00855 [AMF85021.1]
CBM48+GH13 (1): APQ13_00865 [AMF85023.1]
CBM50 (2): APQ13_06060 [AMF86015.1]; APQ13_07750 [AMF86298.1]
CBM66+GH32+CBM66 (1): APQ13_07240 [AMF86222.1]